Organism: Momordica charantia. Proteins placed by automatic annotation (unreviewed entries).

Sub-pathway: agmatine from L-arginine
Step 1 of 1: arginine decarboxylase (EC 4.1.1.19). Genes: LOC111015430 (A0A6J1CYS1)
  L-arginine + H(+) = agmatine + CO2 [RHEA:17641]

Pathway: agmatine biosynthesis (amine and polyamine biosynthesis) in Momordica charantia.
